Chloroalkane and chloroalkene degradation - Streptomyces nojiriensis
KEGG pathway snf00625
Organism: Streptomyces nojiriensis (Prokaryotes > Bacteria > Actinomycetota > Streptomyces)
Genes are placed on KEGG's reference pathway by orthology. The organism may not use every step.
Only part of this genome's gene assignments is listed here.
Class: Metabolism > Xenobiotics biodegradation and metabolism

Reactions:
1,2-Dichloroethane => 2-Chloroethanol. 1,2-Dichloroethane + H2O <=> 2-Chloroethanol + Hydrochloric acid (R05284, EC 3.8.1.5). Catalysed by haloalkane dehalogenase: dhaAF (JYK04_06398).
Chloroacetaldehyde => Chloroacetic acid. Chloroacetaldehyde + NAD+ + H2O <=> Chloroacetic acid + NADH + H+ (R05286, EC 1.2.1.3). Catalysed by aldehyde dehydrogenase (NAD+): ald_1 (JYK04_01550), ald_2 (JYK04_02367), geoB (JYK04_03030), yfmT (JYK04_04802), aldA (JYK04_05284).
trans-1,3-Dichloropropene => trans-3-Chloro-2-propene-1-ol. trans-1,3-Dichloropropene + H2O <=> trans-3-Chloro-2-propene-1-ol + Hydrochloric acid (R05367, EC 3.8.1.5). Catalysed by haloalkane dehalogenase: dhaAF.
trans-3-Chloro-2-propene-1-ol => trans-3-Chloroallyl aldehyde. trans-3-Chloro-2-propene-1-ol + NAD+ <=> trans-3-Chloroallyl aldehyde + NADH + H+ (R05233, EC 1.1.1.1). Catalysed by S-(hydroxymethyl)glutathione dehydrogenase / alcohol dehydrogenase: JYK04_02366, adhB (JYK04_02992); alcohol dehydrogenase, propanol-preferring: adhT (JYK04_01130).
trans-3-Chloroallyl aldehyde => trans-3-Chloroacrylic acid. trans-3-Chloroallyl aldehyde + H2O <=> trans-3-Chloroacrylic acid + 2 H+ (R05237, EC 1.2.1.3). Catalysed by aldehyde dehydrogenase (NAD+): ald_1, ald_2, geoB, yfmT, aldA.
cis-1,3-Dichloropropene => cis-3-Chloro-2-propene-1-ol. cis-1,3-Dichloropropene + H2O <=> cis-3-Chloro-2-propene-1-ol + Hydrochloric acid (R05368, EC 3.8.1.5). Catalysed by haloalkane dehalogenase: dhaAF.
cis-3-Chloro-2-propene-1-ol => cis-3-Chloroallyl aldehyde. cis-3-Chloro-2-propene-1-ol + NAD+ <=> cis-3-Chloroallyl aldehyde + NADH + H+ (R05234, EC 1.1.1.1). Catalysed by S-(hydroxymethyl)glutathione dehydrogenase / alcohol dehydrogenase: JYK04_02366, adhB; alcohol dehydrogenase, propanol-preferring: adhT.
cis-3-Chloroallyl aldehyde => cis-3-Chloroacrylic acid. cis-3-Chloroallyl aldehyde + H2O <=> cis-3-Chloroacrylic acid + 2 H+ (R05238, EC 1.2.1.3). Catalysed by aldehyde dehydrogenase (NAD+): ald_1, ald_2, geoB, yfmT, aldA.
